Organism: Umbelopsis isabellina. Proteins placed by automatic annotation (unreviewed entries).

Member: acyl-CoA oxidase (EC 1.3.3.6). Genes: INT43_005562 (A0A8H7PLR3), INT43_007961 (A0A8H7PPQ9), INT43_006918 (A0A8H7PX50), INT43_008708 (A0A8H7PXU9), INT43_006910 (A0A8H7PYW7), INT43_003764 (A0A8H7UFQ5)
  a 2,3-saturated acyl-CoA + O2 = a (2E)-enoyl-CoA + H2O2 [RHEA:38959]

Pathway: peroxisomal fatty acid beta-oxidation (lipid metabolism) in Umbelopsis isabellina.
